Lysine biosynthesis - Weeksella virosa
KEGG pathway wvi00300
Organism: Weeksella virosa (Prokaryotes > Bacteria > Bacteroidota > Weeksella)
Genes are placed on KEGG's reference pathway by orthology. The organism may not use every step.
Class: Metabolism > Amino acid metabolism

Lysine biosynthesis, succinyl-DAP pathway, aspartate => lysine (module M00016, partly present)
1) L-Aspartate => 4-Phospho-L-aspartate. ATP + L-Aspartate <=> ADP + 4-Phospho-L-aspartate (R00480, EC 2.7.2.4). Catalysed by aspartate kinase: Weevi_1140.
2) 4-Phospho-L-aspartate => L-Aspartate 4-semialdehyde. L-Aspartate 4-semialdehyde + Orthophosphate + NADP+ <=> 4-Phospho-L-aspartate + NADPH + H+ (R02291, EC 1.2.1.11). Catalysed by aspartate-semialdehyde dehydrogenase: Weevi_1032.
3) L-Aspartate 4-semialdehyde => (2S,4S)-4-Hydroxy-2,3,4,5-tetrahydrodipicolinate. L-Aspartate 4-semialdehyde + Pyruvate <=> (2S,4S)-4-Hydroxy-2,3,4,5-tetrahydrodipicolinate + H2O (R10147, EC 4.3.3.7). Catalysed by 4-hydroxy-tetrahydrodipicolinate synthase: Weevi_2012.
4) (2S,4S)-4-Hydroxy-2,3,4,5-tetrahydrodipicolinate => 2,3,4,5-Tetrahydrodipicolinate. 2,3,4,5-Tetrahydrodipicolinate + NAD+ + H2O <=> (2S,4S)-4-Hydroxy-2,3,4,5-tetrahydrodipicolinate + NADH + H+ (R04198, EC 1.17.1.8). Catalysed by 4-hydroxy-tetrahydrodipicolinate reductase: Weevi_2095. Alternatively: 2,3,4,5-Tetrahydrodipicolinate + NADP+ + H2O <=> (2S,4S)-4-Hydroxy-2,3,4,5-tetrahydrodipicolinate + NADPH + H+ (R04199, EC 1.17.1.8). Catalysed by 4-hydroxy-tetrahydrodipicolinate reductase: Weevi_2095.
5) 2,3,4,5-Tetrahydrodipicolinate => N-Succinyl-2-L-amino-6-oxoheptanedioate. Succinyl-CoA + 2,3,4,5-Tetrahydrodipicolinate + H2O <=> CoA + N-Succinyl-2-L-amino-6-oxoheptanedioate (R04365, EC 2.3.1.117). Catalysed by 2,3,4,5-tetrahydropyridine-2,6-dicarboxylate N-succinyltransferase: Weevi_1918.
6) N-Succinyl-2-L-amino-6-oxoheptanedioate <=> N-Succinyl-LL-2,6-diaminoheptanedioate. N-Succinyl-LL-2,6-diaminoheptanedioate + 2-Oxoglutarate <=> N-Succinyl-2-L-amino-6-oxoheptanedioate + L-Glutamate (R04475, EC 2.6.1.17). Catalysed by acetylornithine/N-succinyldiaminopimelate aminotransferase: Weevi_0301, Weevi_2085.
7) N-Succinyl-LL-2,6-diaminoheptanedioate => LL-2,6-Diaminoheptanedioate. Reaction R02734. No gene is listed for this step.
8) LL-2,6-Diaminoheptanedioate <=> meso-2,6-Diaminoheptanedioate (R02735, EC 5.1.1.7). Catalysed by diaminopimelate epimerase: Weevi_0713.
9) meso-2,6-Diaminoheptanedioate => L-Lysine. Reaction R00451. No gene is listed for this step.

Further reactions
  meso-2,6-Diaminoheptanedioate => UDP-N-acetylmuramoyl-L-alanyl-gamma-D-glutamyl-meso-2,6-diaminopimelate. ATP + UDP-N-acetylmuramoyl-L-alanyl-D-glutamate + meso-2,6-Diaminoheptanedioate <=> ADP + Orthophosphate + UDP-N-acetylmuramoyl-L-alanyl-gamma-D-glutamyl-meso-2,6-diaminopimelate (R02788, EC 6.3.2.13). Catalysed by UDP-N-acetylmuramoyl-L-alanyl-D-glutamate--2,6-diaminopimelate ligase: Weevi_0688.
  UDP-N-acetylmuramoyl-L-alanyl-gamma-D-glutamyl-meso-2,6-diaminopimelate => UDP-N-acetylmuramoyl-L-alanyl-D-glutamyl-6-carboxy-L-lysyl-D-alanyl-D-alanine. ATP + UDP-N-acetylmuramoyl-L-alanyl-gamma-D-glutamyl-meso-2,6-diaminopimelate + D-Alanyl-D-alanine <=> ADP + Orthophosphate + UDP-N-acetylmuramoyl-L-alanyl-D-glutamyl-6-carboxy-L-lysyl-D-alanyl-D-alanine (R04617, EC 6.3.2.10). Catalysed by Alr-MurF fusion protein: Weevi_1001; UDP-N-acetylmuramoyl-tripeptide--D-alanyl-D-alanine ligase: Weevi_0212.
